Organism: Rhizosphaericola mali. Proteins placed by automatic annotation (unreviewed entries).

Member: UDP-glucose--hexose-1-phosphate uridylyltransferase (EC 2.7.7.12). Genes: E0W69_003710 (A0A5P2G127)
  alpha-D-galactose 1-phosphate + UDP-alpha-D-glucose = alpha-D-glucose 1-phosphate + UDP-alpha-D-galactose [RHEA:13989]
Member: UDP-glucose 4-epimerase (EC 5.1.3.2). Genes: galE (E0W69_001745, A0A5P2FW88)
  UDP-alpha-D-glucose = UDP-alpha-D-galactose [RHEA:22168]

Pathway: galactose metabolism (carbohydrate metabolism) in Rhizosphaericola mali.
